Organism: Daphnia hispanica. Proteins placed by automatic annotation (unreviewed entries).

Sub-pathway: CTP from UDP
Step 2 of 2: CTP synthase (glutamine hydrolyzing) (EC 6.3.4.2). Genes: EOG090X04HX (A0A4Y7M796)
  UTP + L-glutamine + ATP + H2O = CTP + L-glutamate + ADP + phosphate + 2 H(+) [RHEA:26426]

Pathway: CTP biosynthesis via de novo pathway (pyrimidine metabolism) in Daphnia hispanica.
